Organism: Anopheles merus. Proteins placed by automatic annotation (unreviewed entries).

Other members. Genes: AMEM013297 (A0A182VDV7)

Pathway: fatty acid metabolism (lipid metabolism) in Anopheles merus.
